Pathway: Inositol phosphate metabolism - Ectopseudomonas khazarica
KEGG pathway pkh00562
Organism: Ectopseudomonas khazarica (Prokaryotes > Bacteria > other Gammaproteobacteria > Ectopseudomonas)
The steps and any description are KEGG's general ones. This genome's genes are matched to them by orthology.
Only part of this genome's gene assignments is listed here.
Class: Metabolism > Carbohydrate metabolism

[Reactions]
1D-myo-Inositol 3-phosphate => myo-Inositol. 1D-myo-Inositol 3-phosphate + H2O <=> myo-Inositol + Orthophosphate (R01187, EC 3.1.3.25). Catalysed by myo-inositol-1(or 4)-monophosphatase: JLK41_19280.
Inositol 1-phosphate => myo-Inositol. Inositol 1-phosphate + H2O <=> myo-Inositol + Orthophosphate (R01185, EC 3.1.3.25). Catalysed by myo-inositol-1(or 4)-monophosphatase: JLK41_19280.
3-Oxopropanoate => Acetyl-CoA. 3-Oxopropanoate + CoA + NAD+ <=> Acetyl-CoA + CO2 + NADH + H+ (R00705, EC 1.2.1.18, 1.2.1.27). Catalysed by malonate-semialdehyde dehydrogenase (acetylating) / methylmalonate-semialdehyde dehydrogenase: JLK41_07165, JLK41_20445.
3-Oxopropanoate => Acetyl-CoA. 3-Oxopropanoate + CoA + NADP+ <=> Acetyl-CoA + CO2 + NADPH + H+ (R00706, EC 1.2.1.18). Catalysed by malonate-semialdehyde dehydrogenase (acetylating) / methylmalonate-semialdehyde dehydrogenase: JLK41_07165, JLK41_20445.
Glycerone phosphate => D-Glyceraldehyde 3-phosphate. D-Glyceraldehyde 3-phosphate <=> Glycerone phosphate (R01015, EC 5.3.1.1). Catalysed by triosephosphate isomerase (TIM): JLK41_20030.
myo-Inositol 4-phosphate => myo-Inositol. myo-Inositol 4-phosphate + H2O <=> myo-Inositol + Orthophosphate (R01186, EC 3.1.3.25). Catalysed by myo-inositol-1(or 4)-monophosphatase: JLK41_19280.
Phytic acid => D-myo-Inositol 1,2,4,5,6-pentakisphosphate. Phytic acid + H2O <=> D-myo-Inositol 1,2,4,5,6-pentakisphosphate + Orthophosphate (R03371, EC 3.1.3.8). Catalysed by 3-phytase: JLK41_20760.
